# Glycosphingolipid biosynthesis - lacto and neolacto series - Oncorhynchus nerka (sockeye salmon)
KEGG pathway one00601
Organism: Oncorhynchus nerka (sockeye salmon) (Eukaryotes > Animals > Fishes > other Teleostei)
Projected from a reference pathway through KEGG orthologs, so not all of it need apply to this organism.
Class: Metabolism > Glycan biosynthesis and metabolism

## Glycosphingolipid biosynthesis, lacto-series, LacCer => Lc4Cer (module M00070, complete in this genome)
Step 1: Lactosylceramide => Lc3Cer. UDP-N-acetyl-D-glucosamine + Lactosylceramide <=> UDP + Lc3Cer (R05971, EC 2.4.1.206). Catalysed by beta-1,3-N-acetylglucosaminyltransferase 5: 115101832, 115108447, 115114145, 115145031.
Step 2: Lc3Cer => Lc4Cer. UDP-D-galactose + Lc3Cer <=> UDP + Lc4Cer (R06006, EC 2.4.1.86). Catalysed by beta-1,3-galactosyltransferase 1: 115115359, 115129761, b3galt1b (115130810), 115132854; beta-1,3-galactosyltransferase 2: 115103330, 115108896, b3galt8 (115111815), 115114130, 115116215, 115116747, 115117383, 115120774, 115126061, 115126318, 115145303.

## Further reactions
* Lc3Cer => Paragloboside. UDP-D-galactose + Lc3Cer <=> UDP + Paragloboside (R05977, EC 2.4.1.275, 2.4.1.-). Catalysed by beta-1,4-galactosyltransferase 1: 115116662, 115116883, 115129493, 115130741, 115137371, 115137545; beta-1,4-galactosyltransferase 2: 115103087, 115114420; beta-1,4-galactosyltransferase 3: b4galt3 (115101978), 115105038, si:dkey-199f5.8 (115141165); beta-1,4-galactosyltransferase 4: b4galt4 (115116498), 115135528.
* Lc4Cer => 3'-isoLM1. CMP-N-acetylneuraminate + Lc4Cer <=> CMP + 3'-isoLM1 (R06153, EC 2.4.3.6). Catalysed by N-acetyllactosaminide alpha-2,3-sialyltransferase (sialyltransferase 6): 115103268, 115108588, 115114194, 115145200; beta-galactoside alpha-2,3-sialyltransferase (sialyltransferase 4C): 115136122, 115136662, 115141912.
* Paragloboside => nLc5Cer. UDP-N-acetyl-D-glucosamine + Paragloboside <=> UDP + nLc5Cer (R05975, EC 2.4.1.149). Catalysed by N-acetyllactosaminide beta-1,3-N-acetylglucosaminyltransferase: 115103850, 115103893, 115129130, 115130077, si:dkey-175m17.6 (115147036); beta-1,3-N-acetylglucosaminyltransferase 3: 115109173; beta-1,3-N-acetylglucosaminyltransferase 4: b3gnt4 (115140068), 115145190.
* nLc5Cer => nLc6Cer. UDP-D-galactose + nLc5Cer <=> UDP + nLc6Cer (R06033, EC 2.4.1.-). Catalysed by beta-1,4-galactosyltransferase 1: 115116662, 115116883, 115129493, 115130741, 115137371, 115137545; beta-1,4-galactosyltransferase 3: b4galt3, 115105038, si:dkey-199f5.8; beta-1,4-galactosyltransferase 4: b4galt4, 115135528.
* nLc6Cer => nLc7Cer. UDP-N-acetyl-D-glucosamine + nLc6Cer <=> UDP + nLc7Cer (R05974, EC 2.4.1.149). Catalysed by N-acetyllactosaminide beta-1,3-N-acetylglucosaminyltransferase: 115103850, 115103893, 115129130, 115130077, si:dkey-175m17.6; beta-1,3-N-acetylglucosaminyltransferase 3: 115109173.
* VI2Fuc-nLc6 => (Gal)3 (Glc)1 (GlcNAc)2 (LFuc)2 (Cer)1. GDP-L-fucose + VI2Fuc-nLc6 <=> GDP + G00081 (R06076, EC 2.4.1.152). Catalysed by 4-galactosyl-N-acetylglucosaminide 3-alpha-L-fucosyltransferase: 115104355, 115107338, 115107343, 115113439, 115116763, 115119926, 115124479, 115132924, 115138268, 115139182, 115140449, 115140450, 115140508, 115143587; galactoside alpha-1,3-fucosyltransferase 4: 115125380, 115125460.
* (Gal)3 (Glc)1 (GlcNAc)2 (LFuc)2 (Cer)1 => Trifucosyl Lewis y. GDP-L-fucose + G00081 <=> GDP + Trifucosyl Lewis y (R06227, EC 2.4.1.152, 2.4.1.-). Catalysed by 4-galactosyl-N-acetylglucosaminide 3-alpha-L-fucosyltransferase: 115104355, 115107338, 115107343, 115113439, 115116763, 115119926, 115124479, 115132924, 115138268, 115139182, 115140449, 115140450, 115140508, 115143587; galactoside alpha-1,3-fucosyltransferase 4: 115125380, 115125460.
* nLc6Cer => V3Fuc-nLc6Cer. GDP-L-fucose + nLc6Cer <=> GDP + V3Fuc-nLc6Cer (R06038, EC 2.4.1.152, 2.4.1.-). Catalysed by 4-galactosyl-N-acetylglucosaminide 3-alpha-L-fucosyltransferase: 115104355, 115107338, 115107343, 115113439, 115116763, 115119926, 115124479, 115132924, 115138268, 115139182, 115140449, 115140450, 115140508, 115143587; galactoside alpha-1,3-fucosyltransferase 4: 115125380, 115125460.
* V3Fuc-nLc6Cer => V3Fuc,III3Fuc-nLc6Cer. GDP-L-fucose + V3Fuc-nLc6Cer <=> GDP + V3Fuc,III3Fuc-nLc6Cer (R06221, EC 2.4.1.152, 2.4.1.-). Catalysed by 4-galactosyl-N-acetylglucosaminide 3-alpha-L-fucosyltransferase: 115104355, 115107338, 115107343, 115113439, 115116763, 115119926, 115124479, 115132924, 115138268, 115139182, 115140449, 115140450, 115140508, 115143587; galactoside alpha-1,3-fucosyltransferase 4: 115125380, 115125460.
* nLc6Cer => III3Fuc-nLc6Cer. GDP-L-fucose + nLc6Cer <=> GDP + III3Fuc-nLc6Cer (R06230, EC 2.4.1.152, 2.4.1.-). Catalysed by 4-galactosyl-N-acetylglucosaminide 3-alpha-L-fucosyltransferase: 115104355, 115107338, 115107343, 115113439, 115116763, 115119926, 115124479, 115132924, 115138268, 115139182, 115140449, 115140450, 115140508, 115143587; galactoside alpha-1,3-fucosyltransferase 4: 115125380, 115125460.
* IV2Fuc-nLc4Cer => III3,IV2Fuc-nLc4Cer. GDP-L-fucose + IV2Fuc-nLc4Cer <=> GDP + III3,IV2Fuc-nLc4Cer (R06095, EC 2.4.1.152, 2.4.1.-). Catalysed by 4-galactosyl-N-acetylglucosaminide 3-alpha-L-fucosyltransferase: 115104355, 115107338, 115107343, 115113439, 115116763, 115119926, 115124479, 115132924, 115138268, 115139182, 115140449, 115140450, 115140508, 115143587; galactoside alpha-1,3-fucosyltransferase 4: 115125380, 115125460.
* Paragloboside => III3Fuc-nLc4Cer. GDP-L-fucose + Paragloboside <=> GDP + III3Fuc-nLc4Cer (R06025, EC 2.4.1.152, 2.4.1.-). Catalysed by 4-galactosyl-N-acetylglucosaminide 3-alpha-L-fucosyltransferase: 115104355, 115107338, 115107343, 115113439, 115116763, 115119926, 115124479, 115132924, 115138268, 115139182, 115140449, 115140450, 115140508, 115143587; galactoside alpha-1,3-fucosyltransferase 4: 115125380, 115125460.
* Sialyl-3-paragloboside => 3',8'-LD1. CMP-N-acetylneuraminate + Sialyl-3-paragloboside <=> CMP + 3',8'-LD1 (R06032, EC 2.4.3.8). Catalysed by alpha-N-acetylneuraminate alpha-2,8-sialyltransferase (sialyltransferase 8A): st8sia1 (115114980).
* Sialyl-3-paragloboside => IV3NeuAc,III3Fuc-nLc4Cer. GDP-L-fucose + Sialyl-3-paragloboside <=> GDP + IV3NeuAc,III3Fuc-nLc4Cer (R06075, EC 2.4.1.-). Catalysed by galactoside alpha-1,3-fucosyltransferase 4: 115125380, 115125460; galactoside alpha-1,3-fucosyltransferase 7: 115111886, 115140326, 115147139.
* nLc8Cer => (Gal)4 (Glc)1 (GlcNAc)3 (LFuc)1 (Cer)1. GDP-L-fucose + nLc8Cer <=> GDP + G00084 (R06039, EC 2.4.1.152, 2.4.1.-). Catalysed by 4-galactosyl-N-acetylglucosaminide 3-alpha-L-fucosyltransferase: 115104355, 115107338, 115107343, 115113439, 115116763, 115119926, 115124479, 115132924, 115138268, 115139182, 115140449, 115140450, 115140508, 115143587; galactoside alpha-1,3-fucosyltransferase 4: 115125380, 115125460.
* (Gal)4 (Glc)1 (GlcNAc)3 (LFuc)1 (Cer)1 => (Gal)4 (Glc)1 (GlcNAc)3 (LFuc)2 (Cer)1. GDP-L-fucose + G00084 <=> GDP + G00085 (R06222, EC 2.4.1.152, 2.4.1.-). Catalysed by 4-galactosyl-N-acetylglucosaminide 3-alpha-L-fucosyltransferase: 115104355, 115107338, 115107343, 115113439, 115116763, 115119926, 115124479, 115132924, 115138268, 115139182, 115140449, 115140450, 115140508, 115143587; galactoside alpha-1,3-fucosyltransferase 4: 115125380, 115125460.
* (Gal)4 (Glc)1 (GlcNAc)3 (LFuc)2 (Cer)1 => (Gal)4 (Glc)1 (GlcNAc)3 (LFuc)3 (Cer)1. GDP-L-fucose + G00085 <=> GDP + G00086 (R06224, EC 2.4.1.152, 2.4.1.-). Catalysed by 4-galactosyl-N-acetylglucosaminide 3-alpha-L-fucosyltransferase: 115104355, 115107338, 115107343, 115113439, 115116763, 115119926, 115124479, 115132924, 115138268, 115139182, 115140449, 115140450, 115140508, 115143587; galactoside alpha-1,3-fucosyltransferase 4: 115125380, 115125460.

## Compounds on the reference map, across all species
Lc3Cer; Lc4Cer; (Gal)3 (Glc)1 (GlcNAc)1 (Cer)1; Type IB glycolipid; BLeb glycolipid; Type IA glycolipid; ALeb glycolipid; IV2Fuc-Lc4Cer; IV2Fuc,III4Fuc-Lc4Cer; Fuc-Lc4Cer; 3'-isoLM1; Fuc-3'-isoLM1; Paragloboside; IV3Gala-nLc4-Cer; Type II B antigen; Type II A antigen; IV2Fuc-nLc4Cer; III3,IV2Fuc-nLc4Cer; Gal-TypeIIA glycolipid; Type IIIH glycolipid; Type IIIA glycolipid; III3Fuc-nLc4Cer; Sialyl-6-paragloboside; Sialyl-3-paragloboside; IV3NeuAc,III3Fuc-nLc4Cer; 3',8'-LD1; nLc5Cer; nLc6Cer; nLc7Cer; nLc8Cer; VI2Fuc-nLc6; (Gal)3 (GalNAc)1 (Glc)1 (GlcNAc)2 (LFuc)1 (Cer)1; (Gal)4 (GalNAc)1 (Glc)1 (GlcNAc)2 (LFuc)1 (Cer)1; (Gal)4 (GalNAc)1 (Glc)1 (GlcNAc)2 (LFuc)2 (Cer)1; Type IIIAb; III3Fuc-nLc6Cer; (Gal)3 (Glc)1 (GlcNAc)3 (Cer)1; iso-nLc8Cer; (Gal)4 (Glc)1 (GlcNAc)3 (LFuc)2 (Cer)1; (Gal)6 (Glc)1 (GlcNAc)3 (LFuc)2 (Cer)1; (Gal)3 (Glc)1 (GlcNAc)2 (LFuc)2 (Cer)1; Trifucosyl Lewis y; (Gal)4 (Glc)1 (GlcNAc)2 (LFuc)1 (Cer)1; (Gal)4 (Glc)1 (GlcNAc)3 (LFuc)1 (Cer)1; (Gal)4 (Glc)1 (GlcNAc)3 (LFuc)2 (Cer)1; (Gal)4 (Glc)1 (GlcNAc)3 (LFuc)3 (Cer)1; VI6NeuAc-nLc6Cer; VI3NeuAc-nLc6Cer; V3Fuc-nLc6Cer; V3Fuc,III3Fuc-nLc6Cer; (Gal)3 (Glc)1 (GlcNAc)2 (LFuc)1 (Neu5Ac)1 (Cer)1; Lactosylceramide; IV4Gala-nLc4-Cer; III3,IV2Fuca,IV3GalNAca-nLc4-Cer; IV4GalNAcb-SPG ganglioside; PX2; III3,IV2Fuca,IV3Gala-nLc4-Cer

## Modules complete in this genome
* Glycosphingolipid biosynthesis, lacto-series, LacCer => Lc4Cer (M00070)
* Glycosphingolipid biosynthesis, neolacto-series, LacCer => nLc4Cer (M00071)

## Related pathways
* Sphingolipid metabolism
